Succinyl-CoA degradation in Nothoprocta pentlandii

Class: Ketone metabolism. Proteins placed by automatic annotation (unreviewed entries).

Sub-pathway: acetoacetyl-CoA from succinyl-CoA
Step 1 of 1: 3-oxoacid CoA-transferase (EC 2.8.3.5). Genes: Oxct1 (NOTPEN_R01667, A0A7K6ZFG9)
  a 3-oxo acid + succinyl-CoA = a 3-oxoacyl-CoA + succinate [RHEA:24564]
  acetoacetate + succinyl-CoA = acetoacetyl-CoA + succinate [RHEA:25480]
